Organism: Zea mays
Source: MapMan bin assignment (PLAZA 5.0)

Genes assigned to this bin (5):
LOC100191822, LOC100193186, LOC103632296, LOC100273852, LOC100282822

MapMan bin: RNA processing > pre-mRNA splicing > U2-type-intron-specific major spliceosome > U1 small nuclear ribonucleoprotein particle (snRNP) > accessory protein activities > pre-mRNA-processing protein (LUC7)
Identifier: 16.2.1.1.5.2
Parent bin: RNA processing > pre-mRNA splicing > U2-type-intron-specific major spliceosome > U1 small nuclear ribonucleoprotein particle (snRNP) > accessory protein activities
